Organism: Georgenia satyanarayanai. Proteins placed by automatic annotation (unreviewed entries).

Sub-pathway: D-xylulose 5-phosphate from L-arabinose (bacterial route)
Step 1 of 3: L-arabinose isomerase (EC 5.3.1.4). Genes: araA (SAMN05216184_10716, A0A2Y9AKW4)
  beta-L-arabinopyranose = L-ribulose [RHEA:14821]
Step 2 of 3: ribulokinase (EC 2.7.1.16). Genes: SAMN05216184_10329 (A0A2Y9A5V1)
  L-ribulose + ATP = L-ribulose 5-phosphate + ADP + H(+) [RHEA:22072]

Pathway: L-arabinose degradation via L-ribulose (carbohydrate degradation) in Georgenia satyanarayanai.
